One subsystem of AGORA2 Serratia fonticola RB 25, a genome-scale metabolic model of Serratia fonticola RB 25, version 2.01: 6 reactions and 5 genes.

1. Oxaloacetate Decarboxylase, EC 1.1.1.38, 1.1.1.40, 4.1.1.-, 4.1.1.3
   H+ + Oxaloacetate -> CO2 + Pyruvate  (cytosol)
   Genes: g.214943.CDS.4885
   KEGG R00219; MetaNetX MNXR102097

2. Propanoate:CoA ligase (AMP-forming) irreversible
   ATP + H+ + Propionate -> Propinol adenylate + Diphosphate  (cytosol)
   Genes: g.214943.CDS.2268

3. Propinol Adenylate:Coa Ligase (AMP-Forming) Ec:6.2.1.17 Ec:6.2.1.1
   Propinol adenylate + CoA <-> AMP + H+ + Propanoyl-CoA  (cytosol)
   Genes: g.214943.CDS.2268
   MetaNetX MNXR5630

4. ATP:(R)-Glycerate 3-Phosphotransferase Ec:2.7.1.31
   ATP + D-glycerate -> 3-Phospho-D-glycerate + ADP + H+  (cytosol)
   Genes: g.214943.CDS.3806 or g.214943.CDS.4443
   MetaNetX MNXR2756

5. Isocitrate:NADP+ Oxidoreductase (Decarboxylating) Ec:1.1.1.42
   Isocitrate + NADP+ <-> oxalatosuccinate(3-) + H+ + NADPH  (cytosol)
   Genes: g.214943.CDS.4806
   KEGG R01899; MetaNetX MNXR105340

6. Oxalosuccinate:NADP+ Oxidoreductase (Decarboxylating) Ec:1.1.1.42
   oxalatosuccinate(3-) + H+ -> 2-Oxoglutarate + CO2  (cytosol)
   Genes: g.214943.CDS.4806
   KEGG R00268; MetaNetX MNXR105305

Subsystem: Unassigned